AGORA2 Microvirga massiliensis JC119: ROS detoxification
Organism: Microvirga massiliensis JC119
3 reactions and 9 genes.
Reactions are grouped by the subsystem they have in other AGORA2 strains.

1. Superoxide Dismutase (SPODM), EC 1.15.1.1
   2 H+ + 2 superoxide => Hydrogen peroxide + O2  (cytoplasm)
   Genes: BN1233_RS40850 or BN1233_RS11955 or BN1233_RS14985 or BN1233_RS33615 or BN1233_RS40850

2. hydrogen peroxide reductase (thioredoxin) (THIORDXi), EC 1.11.1.7
   Hydrogen peroxide + Reduced thioredoxin => 2 H2O + Oxidized thioredoxin  (cytoplasm)
   Genes: BN1233_RS13275 or BN1233_RS38315

3. Hydrogen-Peroxide:Hydrogen-Peroxide Oxidoreductase Ec:1.11.1.6 (r0010)
   2 Hydrogen peroxide => 2 H2O + O2  (cytoplasm)
   Genes: BN1233_RS12735 or BN1233_RS06935 or BN1233_RS04630

Genes: BN1233_RS40850, BN1233_RS11955, BN1233_RS14985, BN1233_RS33615, BN1233_RS13275, BN1233_RS38315, BN1233_RS12735, BN1233_RS06935, BN1233_RS04630